Coenzyme A biosynthesis in Flavobacterium cheniae

Class: Cofactor biosynthesis. Proteins placed by automatic annotation (unreviewed entries).

Sub-pathway: CoA from (R)-pantothenate
Step 1 of 5: pantothenate kinase (EC 2.7.1.33). Genes: coaX (IP97_01754, A0A562KFR1)
  (R)-pantothenate + ATP = (R)-4'-phosphopantothenate + ADP + H(+) [RHEA:16373]
Step 3 of 5: phosphopantothenoylcysteine decarboxylase (EC 4.1.1.36); phosphopantothenate--cysteine ligase (CTP) (EC 6.3.2.5). Genes: coaBC (IP97_01281, A0A562KK43)
  N-[(R)-4-phosphopantothenoyl]-L-cysteine + H(+) = (R)-4'-phosphopantetheine + CO2 [RHEA:16793]
  (R)-4'-phosphopantothenate + L-cysteine + CTP = N-[(R)-4-phosphopantothenoyl]-L-cysteine + CMP + diphosphate + H(+) [RHEA:19397]
Step 4 of 5: pantetheine-phosphate adenylyltransferase (EC 2.7.7.3). Genes: coaD (IP97_02184, A0A562KD27)
  (R)-4'-phosphopantetheine + ATP + H(+) = 3'-dephospho-CoA + diphosphate [RHEA:19801]
Step 5 of 5: dephospho-CoA kinase (EC 2.7.1.24). Genes: coaE (IP97_01275, A0A562KJN2)
  3'-dephospho-CoA + ATP = ADP + CoA + H(+) [RHEA:18245]
